Pentose phosphate pathway in Caldimonas thermodepolymerans

Class: Carbohydrate degradation. Proteins placed by automatic annotation (unreviewed entries).

Sub-pathway: D-ribose 5-phosphate from D-ribulose 5-phosphate (non-oxidative stage)
Step 1 of 1: ribose-5-phosphate isomerase (EC 5.3.1.6). Genes: rpiA (C1702_17230, A0A2S5T0P5)
  aldehydo-D-ribose 5-phosphate = D-ribulose 5-phosphate [RHEA:14657]

Sub-pathway: D-glyceraldehyde 3-phosphate and beta-D-fructose 6-phosphate from D-ribose 5-phosphate and D-xylulose 5-phosphate (non-oxidative stage)
Step 2 of 3: transaldolase (EC 2.2.1.2). Genes: tal (C1702_13965, A0A2S5T1W7)
  D-sedoheptulose 7-phosphate + D-glyceraldehyde 3-phosphate = D-erythrose 4-phosphate + beta-D-fructose 6-phosphate [RHEA:17053]

Sub-pathway: D-ribulose 5-phosphate from D-glucose 6-phosphate (oxidative stage)
Step 1 of 3: glucose-6-phosphate dehydrogenase (NADP(+)) (EC 1.1.1.49); glucose-6-phosphate dehydrogenase [NAD(P)(+)] (EC 1.1.1.363). Genes: zwf (C1702_13960, A0A2S5T216)
  D-glucose 6-phosphate + NADP(+) = 6-phospho-D-glucono-1,5-lactone + NADPH + H(+) [RHEA:15841]
